# Carbapenem biosynthesis - Skermania pinensis
KEGG pathway spin00332
Organism: Skermania pinensis (Prokaryotes > Bacteria > Actinomycetota > Skermania)
Projected from a reference pathway through KEGG orthologs, so not all of it need apply to this organism.
Class: Metabolism > Biosynthesis of other secondary metabolites

Carbapenems are broad-spectrum beta-lactam antibiotics, which are often considered as the antibiotics of last resort. A naturally occurring carbapenem, thienamycin, was first discovered in Streptomyces cattleya. This diagram shows how a simple carbapenem, carbapenem-3-carboxylate, is synthesized from malonyl-CoA and pyrroline-5-carboxylate. For structurally complex carbapenems, such as thienamycin, olivanic acid, epi-thienamycin and carbapenems of the OA-6129 group, uncertainty remains about the mechanism and timing for the inversion of the C-5 carbapenam bridgehead, the desaturation of the C-2/C-3 bond and the attachment of the C-2 and C-6 side chains.

## Reactions
L-Glutamate => L-Glutamyl 5-phosphate. ATP + L-Glutamate <=> ADP + L-Glutamyl 5-phosphate (R00239, EC 2.7.2.11). Catalysed by glutamate 5-kinase: proB (KV203_05950).
L-Glutamyl 5-phosphate => L-Glutamate 5-semialdehyde. L-Glutamate 5-semialdehyde + Orthophosphate + NADP+ <=> L-Glutamyl 5-phosphate + NADPH + H+ (R03313, EC 1.2.1.41). Catalysed by glutamate-5-semialdehyde dehydrogenase: KV203_05975.
